MapMan bin: RNA processing > RNA modification > thiolation > CTU1-URM1 pathway > mercaptopyruvate sulfurtransferase (MST/RDH)
Species: Amborella trichopoda
Database: MapMan bin assignment (PLAZA 5.0)
Identifier: 16.5.5.1.1
Parent bin: RNA processing > RNA modification > thiolation > CTU1-URM1 pathway

Genes assigned to this bin (1):
- ATR0763G120
